# Pathogenic Escherichia coli infection - Xenorhabdus taiwanensis
KEGG pathway xta05130
Organism: Xenorhabdus taiwanensis (Prokaryotes > Bacteria > Enterobacteria > Xenorhabdus)
Derived from the reference map by orthology, which does not show that the pathway is active here.
Only part of this genome's gene assignments is listed here.
Class: Human Diseases > Infectious disease: bacterial

Genes
gapA (TCT1_18930): glyceraldehyde 3-phosphate dehydrogenase (phosphorylating) [K00134; EC 1.2.1.12]
